L-phenylalanine biosynthesis in Azonexus fungiphilus

Class: Amino-acid biosynthesis. Proteins placed by automatic annotation (unreviewed entries).

Sub-pathway: phenylpyruvate from prephenate
Step 1 of 1: prephenate dehydratase (EC 4.2.1.51); chorismate mutase (EC 5.4.99.5). Genes: DFR40_0554 (A0A495WLD2)
  prephenate + H(+) = 3-phenylpyruvate + CO2 + H2O [RHEA:21648]
  chorismate = prephenate [RHEA:13897]
